Lipoprotein biosynthesis (signal peptide cleavage) in Azospirillum ramasamyi

Class: Protein modification. Proteins placed by automatic annotation (unreviewed entries).

Other members. Genes: lspA (DM194_02240, A0A2U9S5J4)
